A KEGG organism pathway
Organism: Candidatus Nitrosomarinus catalinensis (Prokaryotes > Archaea > Nitrososphaerota > Nitrosomarinus)
Projected from a reference pathway through KEGG orthologs, so not all of it need apply to this organism.

Reaction sequence 1 (genes listed for only part of it):
1. Chorismate => Anthranilate. Chorismate + Ammonia <=> Anthranilate + Pyruvate + H2O (R00985, EC 4.1.3.27). Catalysed by anthranilate synthase component I: trpE (NMSP_0889); anthranilate synthase component II: trpG (NMSP_0888). Alternatively: Chorismate + L-Glutamine <=> Anthranilate + Pyruvate + L-Glutamate (R00986, EC 4.1.3.27). Catalysed by anthranilate synthase component I: trpE; anthranilate synthase component II: trpG.
2. Anthranilate <=> N-(5-Phospho-D-ribosyl)anthranilate. N-(5-Phospho-D-ribosyl)anthranilate + Diphosphate <=> Anthranilate + 5-Phospho-alpha-D-ribose 1-diphosphate (R01073, EC 2.4.2.18). Catalysed by anthranilate phosphoribosyltransferase: trpD (NMSP_0887).
3. N-(5-Phospho-D-ribosyl)anthranilate <=> 1-(2-Carboxyphenylamino)-1-deoxy-D-ribulose 5-phosphate. Reaction R03509. No gene is listed for this step.
4. 1-(2-Carboxyphenylamino)-1-deoxy-D-ribulose 5-phosphate <=> Indoleglycerol phosphate. 1-(2-Carboxyphenylamino)-1-deoxy-D-ribulose 5-phosphate <=> Indoleglycerol phosphate + CO2 + H2O (R03508, EC 4.1.1.48). Catalysed by indole-3-glycerol phosphate synthase: trpC (NMSP_0886).
5. Indoleglycerol phosphate <=> L-Tryptophan. L-Serine + Indoleglycerol phosphate <=> L-Tryptophan + D-Glyceraldehyde 3-phosphate + H2O (R02722, EC 4.2.1.20). Catalysed by tryptophan synthase alpha chain: trpA (NMSP_0913); tryptophan synthase beta chain: trpB1 (NMSP_0885).

Reaction sequence 2 (genes listed for only part of it):
1. Phosphoenolpyruvate + D-Erythrose 4-phosphate => 2-Dehydro-3-deoxy-D-arabino-heptonate 7-phosphate. Reaction R01826. No gene is listed for this step.
2. 2-Dehydro-3-deoxy-D-arabino-heptonate 7-phosphate => 3-Dehydroquinate. Reaction R03083. No gene is listed for this step.
3. 3-Dehydroquinate <=> 3-Dehydroshikimate. 3-Dehydroquinate <=> 3-Dehydroshikimate + H2O (R03084, EC 4.2.1.10). Catalysed by 3-dehydroquinate dehydratase I: aroD (NMSP_1120).
4. 3-Dehydroshikimate <=> Shikimate. Reaction R02413. No gene is listed for this step.
5. Shikimate => Shikimate 3-phosphate. ATP + Shikimate <=> ADP + Shikimate 3-phosphate (R02412, EC 2.7.1.71). Catalysed by shikimate kinase: aroK (NMSP_1122).
6. Shikimate 3-phosphate <=> 5-O-(1-Carboxyvinyl)-3-phosphoshikimate. Phosphoenolpyruvate + Shikimate 3-phosphate <=> Orthophosphate + 5-O-(1-Carboxyvinyl)-3-phosphoshikimate (R03460, EC 2.5.1.19). Catalysed by 3-phosphoshikimate 1-carboxyvinyltransferase: NMSP_1123.
7. 5-O-(1-Carboxyvinyl)-3-phosphoshikimate => Chorismate. 5-O-(1-Carboxyvinyl)-3-phosphoshikimate <=> Chorismate + Orthophosphate (R01714, EC 4.2.3.5). Catalysed by chorismate synthase: NMSP_1124.

Further reactions:
  Prephenate => Phenylpyruvate. Prephenate <=> Phenylpyruvate + H2O + CO2 (R01373, EC 4.2.1.51). Catalysed by prephenate dehydratase: pheA (NMSP_0192).
  Phenylpyruvate <=> L-Phenylalanine. L-Phenylalanine + 2-Oxoglutarate <=> Phenylpyruvate + L-Glutamate (R00694, EC 2.6.1.1, 2.6.1.9). Catalysed by aspartate aminotransferase: aspC_2 (NMSP_0837), NMSP_1125; histidinol-phosphate aminotransferase: dapL (NMSP_0203).
  Prephenate <=> 3-(4-Hydroxyphenyl)pyruvate. Prephenate + NAD+ <=> 3-(4-Hydroxyphenyl)pyruvate + CO2 + NADH + H+ (R01728, EC 1.3.1.12). Catalysed by prephenate dehydrogenase: NMSP_1126.
  3-(4-Hydroxyphenyl)pyruvate <=> L-Tyrosine. L-Tyrosine + 2-Oxoglutarate <=> 3-(4-Hydroxyphenyl)pyruvate + L-Glutamate (R00734, EC 2.6.1.1, 2.6.1.9). Catalysed by aspartate aminotransferase: aspC_2, NMSP_1125; histidinol-phosphate aminotransferase: dapL.
  L-Arogenate => L-Phenylalanine. L-Arogenate <=> L-Phenylalanine + H2O + CO2 (R00691, EC 4.2.1.51). Catalysed by prephenate dehydratase: pheA.
  Indoleglycerol phosphate <=> Indole. Indoleglycerol phosphate <=> Indole + D-Glyceraldehyde 3-phosphate (R02340, EC 4.2.1.20). Catalysed by tryptophan synthase alpha chain: trpA; tryptophan synthase beta chain: trpB1.
  Indole => L-Tryptophan. L-Serine + Indole <=> L-Tryptophan + H2O (R00674, EC 4.2.1.20). Catalysed by tryptophan synthase alpha chain: trpA; tryptophan synthase beta chain: trpB1.
  6-Deoxy-5-ketofructose 1-phosphate + L-Aspartate 4-semialdehyde => 2-Amino-3,7-dideoxy-D-threo-hept-6-ulosonic acid. L-Aspartate 4-semialdehyde + 6-Deoxy-5-ketofructose 1-phosphate <=> 2-Amino-3,7-dideoxy-D-threo-hept-6-ulosonic acid + Hydroxypyruvaldehyde phosphate (R08568, EC 2.2.1.10). Catalysed by fructose-bisphosphate aldolase / 2-amino-3,7-dideoxy-D-threo-hept-6-ulosonate synthase: aroA'_2 (NMSP_1118).
  2-Amino-3,7-dideoxy-D-threo-hept-6-ulosonic acid => 3-Dehydroquinate. 2-Amino-3,7-dideoxy-D-threo-hept-6-ulosonic acid + H2O + NAD+ <=> 3-Dehydroquinate + Ammonia + NADH + H+ (R08569, EC 1.4.1.24). Catalysed by 3-dehydroquinate synthase II: aroB' (NMSP_1119).

The pathway described above: Phenylalanine, tyrosine and tryptophan biosynthesis - Candidatus Nitrosomarinus catalinensis
KEGG pathway nct00400
Class: Metabolism > Amino acid metabolism
